A KEGG organism pathway
Organism: Methylomonas methanica (Prokaryotes > Bacteria > other Gammaproteobacteria > Methylomonas)
Derived from the reference map by orthology, which does not show that the pathway is active here.

Reaction sequence 1 (genes listed for only part of it):
1. D-Erythrose 4-phosphate <=> 4-Phospho-D-erythronate. Reaction R01825. No gene is listed for this step.
2. 4-Phospho-D-erythronate <=> 2-Oxo-3-hydroxy-4-phosphobutanoate. Reaction R04210. No gene is listed for this step.
3. 2-Oxo-3-hydroxy-4-phosphobutanoate <=> O-Phospho-4-hydroxy-L-threonine. O-Phospho-4-hydroxy-L-threonine + 2-Oxoglutarate <=> 2-Oxo-3-hydroxy-4-phosphobutanoate + L-Glutamate (R05085, EC 2.6.1.52). Catalysed by phosphoserine aminotransferase: Metme_1877, Metme_3984.
4. O-Phospho-4-hydroxy-L-threonine => 2-Amino-3-oxo-4-phosphonooxybutyrate. O-Phospho-4-hydroxy-L-threonine + NAD+ <=> 2-Amino-3-oxo-4-phosphonooxybutyrate + NADH + H+ (R05681, EC 1.1.1.262). Catalysed by 4-hydroxythreonine-4-phosphate dehydrogenase: Metme_4014.
5. 2-Amino-3-oxo-4-phosphonooxybutyrate => 3-Amino-2-oxopropyl phosphate. 2-Amino-3-oxo-4-phosphonooxybutyrate <=> 3-Amino-2-oxopropyl phosphate + CO2 (R07406, EC 1.1.1.262). Catalysed by 4-hydroxythreonine-4-phosphate dehydrogenase: Metme_4014.
6. 3-Amino-2-oxopropyl phosphate => Pyridoxine phosphate. 3-Amino-2-oxopropyl phosphate + 1-Deoxy-D-xylulose 5-phosphate <=> Pyridoxine phosphate + Orthophosphate + 2 H2O (R05838, EC 2.6.99.2). Catalysed by pyridoxine 5-phosphate synthase: Metme_3759.
7. Pyridoxine phosphate => Pyridoxal phosphate. Reaction R00278. No gene is listed for this step.

Further reactions:
O-Phospho-4-hydroxy-L-threonine => 4-Hydroxy-L-threonine. O-Phospho-4-hydroxy-L-threonine + H2O <=> 4-Hydroxy-L-threonine + Orthophosphate (R05086, EC 4.2.3.1). Catalysed by threonine synthase: Metme_2837.

Name of this pathway: Vitamin B6 metabolism - Methylomonas methanica
KEGG pathway mmt00750
Class: Metabolism > Metabolism of cofactors and vitamins
